NTRK2
Organism: Pan troglodytes

Ligands in cell-cell communication lists:
BDNF (Neurotrophic factor BDNF precursor form): listed by ConnectomeDB2025; inferred from the human pair; PMID 7644540, 7679912, 9312147
NTF3: listed by ConnectomeDB2025; inferred from the human pair; PMID 8621424
NTF4: listed by ConnectomeDB2025; inferred from the human pair; PMID 11855816, 7679912